Phosphatidylcholine biosynthesis in Aspergillus fijiensis CBS 313.89

Class: Phospholipid metabolism. Proteins placed by automatic annotation (unreviewed entries).

Member: phosphatidylethanolamine N-methyltransferase (EC 2.1.1.17). Genes: BO72DRAFT_446528 (A0A8G1W0D4)
  a 1,2-diacyl-sn-glycero-3-phosphoethanolamine + S-adenosyl-L-methionine = a 1,2-diacyl-sn-glycero-3-phospho-N-methylethanolamine + S-adenosyl-L-homocysteine + H(+) [RHEA:11164]
Member: phosphatidyl-N-methylethanolamine N-methyltransferase (EC 2.1.1.71). Genes: BO72DRAFT_461744 (A0A8G1VUY7)
  a 1,2-diacyl-sn-glycero-3-phospho-N,N-dimethylethanolamine + S-adenosyl-L-methionine = a 1,2-diacyl-sn-glycero-3-phosphocholine + S-adenosyl-L-homocysteine + H(+) [RHEA:32739]
  a 1,2-diacyl-sn-glycero-3-phospho-N-methylethanolamine + S-adenosyl-L-methionine = a 1,2-diacyl-sn-glycero-3-phospho-N,N-dimethylethanolamine + S-adenosyl-L-homocysteine + H(+) [RHEA:32735]
Other members. Genes: BO72DRAFT_234418 (A0A8G1RJC4)
